A KEGG organism pathway
Organism: Mannheimia succiniciproducens (Prokaryotes > Bacteria > other Gammaproteobacteria > Basfia)
Projected from a reference pathway through KEGG orthologs, so not all of it need apply to this organism.

Interactions and regulation (reference wiring, genes placed by orthology):
- baeS activates ompR by phosphorylation.
- luxS is linked to R-THMF (relation type not given).

Genes:
- luxS (MS0419): LuxS protein [K07173; EC 4.4.1.21]
- hfq (MS1518): Hfq protein [K03666]
- trpE (MS1149): TrpE protein [K01657; EC 4.1.3.27]
- pabA (MS1150): PabA protein [K01658; EC 4.1.3.27]
- aroG (MS1104): AroG protein [K01626; EC 2.5.1.54]
- aroG (MS1184): AroG protein [K01626; EC 2.5.1.54]
- baeS (MS1244): BaeS protein [K07645; EC 2.7.13.3]
- ompR (MS1246): OmpR protein [K07666]
- potD (MS0580): PotD protein [K02055]
- potC (MS0581): PotC protein [K02053]
- potB (MS0583): PotB protein [K02054]
- malK (MS0584): MalK protein [K02052]
- caiC (MS1358): CaiC protein [K01897; EC 6.2.1.3]
- fAA1 (MS2265): FAA1 protein [K01897; EC 6.2.1.3]
- crp (MS1934): Crp protein [K10914]
- ribA (MS1533): RibA protein [K01497; EC 3.5.4.25]
- ribD (MS1374): RibD protein [K11752; EC 3.5.4.26, 1.1.1.193]
- MS2114: unknown [K09936]
- oppA (MS1325): OppA protein [K02035]
- yidC (MS0481): YidC protein [K03217]
- secE (MS0204): SecE protein [K03073]
- secG (MS0729): SecG protein [K03075]
- secY (MS2028): SecY protein [K03076]
- yajC (MS1562): YajC protein [K03210]
- secA (MS0327): SecA protein [K03070; EC 7.4.2.8]
- ftsY (MS0140): FtsY protein [K03110]
- secB (MS2214): SecB protein [K03071]
- ffh (MS0519): Ffh protein [K03106; EC 3.6.5.4]

The pathway described above: Quorum sensing - Mannheimia succiniciproducens
KEGG pathway msu02024
Class: Cellular Processes > Cellular community - prokaryotes
